# Protein homeostasis > proteolysis > metallopeptidase activities > FtsH endopeptidase activities

Organism: Cardamine hirsuta
Source: MapMan bin assignment (PLAZA 5.0)

Protein homeostasis > proteolysis > metallopeptidase activities > FtsH endopeptidase activities > FtsH mitochondrial protease complexes (7):
CARHR148550, CARHR122360, CARHR007280, CARHR199030, CARHR213750, CARHR114870, CARHR266240

Protein homeostasis > proteolysis > metallopeptidase activities > FtsH endopeptidase activities > FtsH plastidial protease complexes (6):
- CARHR006040
- CARHR040310
- CARHR124470
- CARHR155660
- CARHR272800
- CARHR284880

Identifier: 19.4.5.8
Parent bin: Protein homeostasis > proteolysis > metallopeptidase activities
Child terms with annotated genes: Protein homeostasis > proteolysis > metallopeptidase activities > FtsH endopeptidase activities > FtsH mitochondrial protease complexes (7); Protein homeostasis > proteolysis > metallopeptidase activities > FtsH endopeptidase activities > FtsH plastidial protease complexes (6)
